Organism: Solanum tuberosum
Source: MapMan bin assignment (Mercator4 v7, UniTato)

1 (2):
Soltu.DM.07G012050, Soltu.DM.12G025940

Subgroup 2 (2):
Soltu.DM.03G014660, Soltu.DM.05G021530

3 (1):
Soltu.DM.11G002920

MapMan bin: 19 > 2 > 2 > 10 > 4
Identifier: 19.2.2.10.4
Parent bin: Protein homeostasis > ubiquitin-proteasome system > ubiquitin-fold protein conjugation > U-Box E3 ubiquitin ligase activities
Child terms with annotated genes: 19 > 2 > 2 > 10 > 4 > 1 (2); 19 > 2 > 2 > 10 > 4 > 2 (2); 19 > 2 > 2 > 10 > 4 > 3 (1)
